1,2-propanediol degradation in Vagococcus humatus

Class: Polyol metabolism. Proteins placed by automatic annotation (unreviewed entries).

Member: phosphate propanoyltransferase (EC 2.3.1.222). Genes: C7P63_07085 (A0A3S0A4X3), C7P63_09215 (A0A429Z517)
  propanoyl-CoA + phosphate = propanoyl phosphate + CoA [RHEA:28046]
